# Fatty acid biosynthesis - Citricoccus sp. SGAir0253
KEGG pathway cig00061
Organism: Citricoccus sp. SGAir0253 (Prokaryotes > Bacteria > Actinomycetota > Citricoccus)
Derived from the reference map by orthology, which does not show that the pathway is active here.
Class: Metabolism > Lipid metabolism

## Reactions
Acetyl-[acyl-carrier protein] + Malonyl-[acyl-carrier protein] => Acetoacetyl-[acp]. Acetyl-[acyl-carrier protein] + Malonyl-[acyl-carrier protein] <=> Acetoacetyl-[acp] + CO2 + Acyl-carrier protein (R04355, EC 2.3.1.179). Catalysed by 3-oxoacyl-[acyl-carrier-protein] synthase II: E7744_09240.
Acetoacetyl-[acp] <=> (3R)-3-Hydroxybutanoyl-[acyl-carrier protein]. (3R)-3-Hydroxybutanoyl-[acyl-carrier protein] + NADP+ <=> Acetoacetyl-[acp] + NADPH + H+ (R04533, EC 1.1.1.100). Catalysed by 3-oxoacyl-[acyl-carrier protein] reductase: E7744_07820.
Butyryl-[acp] + Malonyl-[acyl-carrier protein] => 3-Oxohexanoyl-[acp]. Butyryl-[acp] + Malonyl-[acyl-carrier protein] <=> 3-Oxohexanoyl-[acp] + CO2 + Acyl-carrier protein (R04952, EC 2.3.1.179). Catalysed by 3-oxoacyl-[acyl-carrier-protein] synthase II: E7744_09240.
3-Oxohexanoyl-[acp] <=> (3R)-3-Hydroxyhexanoyl-[acyl-carrier protein]. (3R)-3-Hydroxyhexanoyl-[acyl-carrier protein] + NADP+ <=> 3-Oxohexanoyl-[acp] + NADPH + H+ (R04953, EC 1.1.1.100). Catalysed by 3-oxoacyl-[acyl-carrier protein] reductase: E7744_07820.
Hexanoyl-[acp] + Malonyl-[acyl-carrier protein] => 3-Oxooctanoyl-[acp]. Hexanoyl-[acp] + Malonyl-[acyl-carrier protein] <=> 3-Oxooctanoyl-[acp] + CO2 + Acyl-carrier protein (R04957, EC 2.3.1.179). Catalysed by 3-oxoacyl-[acyl-carrier-protein] synthase II: E7744_09240.
3-Oxooctanoyl-[acp] <=> (3R)-3-Hydroxyoctanoyl-[acyl-carrier protein]. (3R)-3-Hydroxyoctanoyl-[acyl-carrier protein] + NADP+ <=> 3-Oxooctanoyl-[acp] + NADPH + H+ (R04536, EC 1.1.1.100). Catalysed by 3-oxoacyl-[acyl-carrier protein] reductase: E7744_07820.
Octanoyl-[acp] + Malonyl-[acyl-carrier protein] => 3-Oxodecanoyl-[acp]. Octanoyl-[acp] + Malonyl-[acyl-carrier protein] <=> 3-Oxodecanoyl-[acp] + CO2 + Acyl-carrier protein (R04960, EC 2.3.1.179). Catalysed by 3-oxoacyl-[acyl-carrier-protein] synthase II: E7744_09240.
3-Oxodecanoyl-[acp] <=> (3R)-3-Hydroxydecanoyl-[acyl-carrier protein]. (3R)-3-Hydroxydecanoyl-[acyl-carrier protein] + NADP+ <=> 3-Oxodecanoyl-[acp] + NADPH (R04534, EC 1.1.1.100). Catalysed by 3-oxoacyl-[acyl-carrier protein] reductase: E7744_07820.
Decanoyl-[acp] + Malonyl-[acyl-carrier protein] => 3-Oxododecanoyl-[acp]. Decanoyl-[acp] + Malonyl-[acyl-carrier protein] <=> 3-Oxododecanoyl-[acp] + CO2 + Acyl-carrier protein (R04963, EC 2.3.1.179). Catalysed by 3-oxoacyl-[acyl-carrier-protein] synthase II: E7744_09240.
3-Oxododecanoyl-[acp] <=> (3R)-3-Hydroxydodecanoyl-[acyl-carrier protein]. (3R)-3-Hydroxydodecanoyl-[acyl-carrier protein] + NADP+ <=> 3-Oxododecanoyl-[acp] + NADPH + H+ (R04964, EC 1.1.1.100). Catalysed by 3-oxoacyl-[acyl-carrier protein] reductase: E7744_07820.
Dodecanoyl-[acyl-carrier protein] + Malonyl-[acyl-carrier protein] => 3-Oxotetradecanoyl-[acp]. Dodecanoyl-[acyl-carrier protein] + Malonyl-[acyl-carrier protein] <=> 3-Oxotetradecanoyl-[acp] + CO2 + Acyl-carrier protein (R04726, EC 2.3.1.179). Catalysed by 3-oxoacyl-[acyl-carrier-protein] synthase II: E7744_09240.
3-Oxotetradecanoyl-[acp] <=> (3R)-3-Hydroxytetradecanoyl-[acyl-carrier protein]. (3R)-3-Hydroxytetradecanoyl-[acyl-carrier protein] + NADP+ <=> 3-Oxotetradecanoyl-[acp] + NADPH + H+ (R04566, EC 1.1.1.100). Catalysed by 3-oxoacyl-[acyl-carrier protein] reductase: E7744_07820.
Tetradecanoyl-[acp] + Malonyl-[acyl-carrier protein] => 3-Oxohexadecanoyl-[acp]. Tetradecanoyl-[acp] + Malonyl-[acyl-carrier protein] <=> 3-Oxohexadecanoyl-[acp] + CO2 + Acyl-carrier protein (R04968, EC 2.3.1.179). Catalysed by 3-oxoacyl-[acyl-carrier-protein] synthase II: E7744_09240.
3-Oxohexadecanoyl-[acp] <=> (3R)-3-Hydroxypalmitoyl-[acyl-carrier protein]. (3R)-3-Hydroxypalmitoyl-[acyl-carrier protein] + NADP+ <=> 3-Oxohexadecanoyl-[acp] + NADPH + H+ (R04543, EC 1.1.1.100). Catalysed by 3-oxoacyl-[acyl-carrier protein] reductase: E7744_07820.
Acetyl-CoA <=> Malonyl-CoA. ATP + Acetyl-CoA + HCO3- <=> ADP + Orthophosphate + Malonyl-CoA (R00742, EC 6.4.1.2). Catalysed by acetyl-CoA/propionyl-CoA/long-chain acyl-CoA carboxylase, biotin carboxylase, biotin carboxyl carrier protein: E7744_10885.
Acetyl-CoA + Malonyl-[acyl-carrier protein] => Acetoacetyl-[acp]. Acetyl-CoA + Malonyl-[acyl-carrier protein] <=> Acetoacetyl-[acp] + CoA + CO2 (R10707, EC 2.3.1.180). Catalysed by 3-oxoacyl-[acyl-carrier-protein] synthase III: E7744_09230.
Acyl-[acyl-carrier protein] + Malonyl-[acyl-carrier protein] => 3-Oxoacyl-[acyl-carrier protein]. Acyl-[acyl-carrier protein] + Malonyl-[acyl-carrier protein] <=> 3-Oxoacyl-[acyl-carrier protein] + CO2 + Acyl-carrier protein (R02768, EC 2.3.1.179). Catalysed by 3-oxoacyl-[acyl-carrier-protein] synthase II: E7744_09240.
3-Oxoacyl-[acyl-carrier protein] <=> (3R)-3-Hydroxyacyl-[acyl-carrier protein]. (3R)-3-Hydroxyacyl-[acyl-carrier protein] + NADP+ <=> 3-Oxoacyl-[acyl-carrier protein] + NADPH + H+ (R02767, EC 1.1.1.100). Catalysed by 3-oxoacyl-[acyl-carrier protein] reductase: E7744_07820.
Hexadecanoyl-[acp] + Malonyl-[acyl-carrier protein] => 3-Oxostearoyl-[acp]. Hexadecanoyl-[acp] + Malonyl-[acyl-carrier protein] <=> 3-Oxostearoyl-[acp] + Acyl-carrier protein + CO2 (R07762, EC 2.3.1.179). Catalysed by 3-oxoacyl-[acyl-carrier-protein] synthase II: E7744_09240.
3-Oxostearoyl-[acp] <=> (3R)-3-Hydroxyoctadecanoyl-[acyl-carrier protein]. 3-Oxostearoyl-[acp] + NADPH + H+ <=> (3R)-3-Hydroxyoctadecanoyl-[acyl-carrier protein] + NADP+ (R07763, EC 1.1.1.100). Catalysed by 3-oxoacyl-[acyl-carrier protein] reductase: E7744_07820.

## Other genes on the map
E7744_09235: acyl carrier protein [K02078]
